Regulon: Cucsa.395710 targets
Species: Cucumis sativus
Database: PlantRegMap
Method: promoter scan with the factor's binding motif, no further support

Genes with the motif in their promoter (876):
Cucsa.368450, Cucsa.044570, Cucsa.165690, Cucsa.131880, Cucsa.185480, Cucsa.112480, Cucsa.363030, Cucsa.077690, Cucsa.238060, Cucsa.246960, Cucsa.185760, Cucsa.377950, Cucsa.297720, Cucsa.350890, Cucsa.049970, Cucsa.248980, Cucsa.300810, Cucsa.197610, Cucsa.254940, Cucsa.158390, Cucsa.207370, Cucsa.147080, Cucsa.148330, Cucsa.362840, Cucsa.184740,
Cucsa.379860, Cucsa.102920, Cucsa.245460, Cucsa.195130, Cucsa.088650, Cucsa.183300, Cucsa.067040, Cucsa.287230, Cucsa.095700, Cucsa.157050, Cucsa.383290, Cucsa.377790, Cucsa.044860, Cucsa.193340, Cucsa.228330, Cucsa.286540, Cucsa.245400, Cucsa.280550, Cucsa.133350, Cucsa.032570, Cucsa.220350, Cucsa.280380, Cucsa.120960, Cucsa.205710, Cucsa.322810,
Cucsa.163040, Cucsa.131030, Cucsa.232340, Cucsa.157800, Cucsa.148760, Cucsa.141900, Cucsa.033670, Cucsa.313710, Cucsa.254830, Cucsa.334150, Cucsa.149610, Cucsa.304230, Cucsa.382130, Cucsa.010630, Cucsa.363660, Cucsa.043300, Cucsa.149670, Cucsa.280280, Cucsa.220200, Cucsa.235680, Cucsa.054230, Cucsa.123730, Cucsa.132790, Cucsa.101230, Cucsa.207000,
Cucsa.271870, Cucsa.282940, Cucsa.053320, Cucsa.348560, Cucsa.240760, Cucsa.194180, Cucsa.398050, Cucsa.087520, Cucsa.060610, Cucsa.102660, Cucsa.237060, Cucsa.299600, Cucsa.252110, Cucsa.010690, Cucsa.293980, Cucsa.123440, Cucsa.094610, Cucsa.363440, Cucsa.286740, Cucsa.122080, Cucsa.097420, Cucsa.138970, Cucsa.108760, Cucsa.117270, Cucsa.275780,
Cucsa.169920, Cucsa.184360, Cucsa.334230, Cucsa.068340, Cucsa.054580, Cucsa.047100, Cucsa.213860, Cucsa.326120, Cucsa.099380, Cucsa.117170, Cucsa.284690, Cucsa.094490, Cucsa.142090, Cucsa.363880, Cucsa.046640, Cucsa.112980, Cucsa.352550, Cucsa.200200, Cucsa.126780, Cucsa.001400, Cucsa.188700, Cucsa.241450, Cucsa.318640, Cucsa.142740, Cucsa.357190,
Cucsa.292720, Cucsa.306620, Cucsa.311360, Cucsa.302070, Cucsa.185810, Cucsa.091090, Cucsa.349240, Cucsa.339560, Cucsa.142610, Cucsa.001390, Cucsa.392770, Cucsa.232460, Cucsa.204990, Cucsa.228260, Cucsa.195200, Cucsa.197210, Cucsa.236600, Cucsa.342920, Cucsa.370390, Cucsa.024020, Cucsa.165070, Cucsa.105590, Cucsa.074370, Cucsa.043520, Cucsa.135620,
Cucsa.185070, Cucsa.254790, Cucsa.160620, Cucsa.097270, Cucsa.175500, Cucsa.132140, Cucsa.261630, Cucsa.365140, Cucsa.307860, Cucsa.286240, Cucsa.366570, Cucsa.033750, Cucsa.252040, Cucsa.355680, Cucsa.392750, Cucsa.097050, Cucsa.244290, Cucsa.237170, Cucsa.105680, Cucsa.113470, Cucsa.176880, Cucsa.167140, Cucsa.307870, Cucsa.319570, Cucsa.192200,
Cucsa.362980, Cucsa.046650, Cucsa.375470, Cucsa.051290, Cucsa.364220, Cucsa.313840, Cucsa.313330, Cucsa.048310, Cucsa.129030, Cucsa.144290, Cucsa.149700, Cucsa.364740, Cucsa.284620, Cucsa.094520, Cucsa.103510, Cucsa.158710, Cucsa.280390, Cucsa.349830, Cucsa.201950, Cucsa.132890, Cucsa.258070, Cucsa.255310, Cucsa.050960, Cucsa.165420, Cucsa.043840,
Cucsa.162660, Cucsa.067180, Cucsa.129370, Cucsa.160230, Cucsa.030390, Cucsa.151920, Cucsa.313410, Cucsa.048200, Cucsa.159990, Cucsa.130100, Cucsa.245360, Cucsa.133180, Cucsa.286090, Cucsa.140670, Cucsa.303570, Cucsa.065670, Cucsa.112950, Cucsa.099560, Cucsa.280650, Cucsa.024050, Cucsa.343120, Cucsa.285220, Cucsa.365870, Cucsa.147050, Cucsa.311650,
Cucsa.074740, Cucsa.321640, Cucsa.017770, Cucsa.259420, Cucsa.048210, Cucsa.240160, Cucsa.284030, Cucsa.122650, Cucsa.308970, Cucsa.385840, Cucsa.271790, Cucsa.200450, Cucsa.077190, Cucsa.041790, Cucsa.338180, Cucsa.176890, Cucsa.076440, Cucsa.385670, Cucsa.362730, Cucsa.116150, Cucsa.114940, Cucsa.074260, Cucsa.298490, Cucsa.337610, Cucsa.256260,
Cucsa.185460, Cucsa.046210, Cucsa.132070, Cucsa.019640, Cucsa.213540, Cucsa.338130, Cucsa.250160, Cucsa.108150, Cucsa.078760, Cucsa.259140, Cucsa.099540, Cucsa.112810, Cucsa.241210, Cucsa.048780, Cucsa.144430, Cucsa.165780, Cucsa.006540, Cucsa.079870, Cucsa.355700, Cucsa.237940, Cucsa.012000, Cucsa.152840, Cucsa.126310, Cucsa.299400, Cucsa.288470,
Cucsa.163570, Cucsa.132730, Cucsa.271750, Cucsa.165330, Cucsa.397750, Cucsa.261760, Cucsa.362820, Cucsa.364580, Cucsa.358520, Cucsa.368570, Cucsa.352370, Cucsa.117030, Cucsa.345930, Cucsa.239430, Cucsa.219660, Cucsa.103620, Cucsa.076230, Cucsa.036400, Cucsa.112470, Cucsa.043650, Cucsa.266120, Cucsa.103000, Cucsa.103380, Cucsa.392400, Cucsa.352790,
Cucsa.176870, Cucsa.236990, Cucsa.055100, Cucsa.176600, Cucsa.093700, Cucsa.044390, Cucsa.009190, Cucsa.135240, Cucsa.360630, Cucsa.350760, Cucsa.096220, Cucsa.302160, Cucsa.393950, Cucsa.385240, Cucsa.075520, Cucsa.135350, Cucsa.200860, Cucsa.149190, Cucsa.003220, Cucsa.370370, Cucsa.368500, Cucsa.050470, Cucsa.193920, Cucsa.321280, Cucsa.109220,
Cucsa.284330, Cucsa.218340, Cucsa.377940, Cucsa.280310, Cucsa.367040, Cucsa.205010, Cucsa.127390, Cucsa.136770, Cucsa.216530, Cucsa.395500, Cucsa.152870, Cucsa.359000, Cucsa.398750, Cucsa.176970, Cucsa.251330, Cucsa.140260, Cucsa.174610, Cucsa.227400, Cucsa.247030, Cucsa.031350, Cucsa.254690, Cucsa.241590, Cucsa.205670, Cucsa.252430, Cucsa.283050,
Cucsa.395850, Cucsa.177330, Cucsa.395880, Cucsa.218780, Cucsa.079020, Cucsa.141770, Cucsa.078210, Cucsa.365320, Cucsa.065600, Cucsa.130170, Cucsa.280490, Cucsa.132510, Cucsa.176470, Cucsa.352800, Cucsa.284400, Cucsa.031320, Cucsa.251070, Cucsa.112960, Cucsa.159600, Cucsa.298400, Cucsa.149240, Cucsa.303650, Cucsa.172230, Cucsa.252950, Cucsa.034710,
Cucsa.213740, Cucsa.150150, Cucsa.239590, Cucsa.362870, Cucsa.240550, Cucsa.286590, Cucsa.043580, Cucsa.273260, Cucsa.175610, Cucsa.127570, Cucsa.158750, Cucsa.394730, Cucsa.161380, Cucsa.200030, Cucsa.303060, Cucsa.109130, Cucsa.256480, Cucsa.076130, Cucsa.175480, Cucsa.176430, Cucsa.365420, Cucsa.368620.1, Cucsa.152740, Cucsa.327650, Cucsa.302030,
Cucsa.046090, Cucsa.142240, Cucsa.334180, Cucsa.255990, Cucsa.169170, Cucsa.107370, Cucsa.038540, Cucsa.352510, Cucsa.175960, Cucsa.126650, Cucsa.066200, Cucsa.306540, Cucsa.374680, Cucsa.377880, Cucsa.130750, Cucsa.286420, Cucsa.105190, Cucsa.244460, Cucsa.213590, Cucsa.156000, Cucsa.332690, Cucsa.271770, Cucsa.283970, Cucsa.013900, Cucsa.011980,
Cucsa.132980, Cucsa.098640, Cucsa.092100, Cucsa.108070, Cucsa.313310, Cucsa.139490, Cucsa.101820, Cucsa.044680, Cucsa.084740, Cucsa.161620, Cucsa.248320, Cucsa.396070, Cucsa.363900, Cucsa.116690, Cucsa.352830, Cucsa.101730, Cucsa.089610, Cucsa.130820, Cucsa.175270, Cucsa.255580, Cucsa.137680, Cucsa.327780, Cucsa.120620, Cucsa.266750, Cucsa.362240,
Cucsa.094410, Cucsa.049950, Cucsa.271930, Cucsa.254890, Cucsa.256140, Cucsa.046230, Cucsa.221810, Cucsa.064410, Cucsa.124770, Cucsa.179910, Cucsa.134600, Cucsa.093770, Cucsa.282620, Cucsa.392140, Cucsa.342900, Cucsa.020110, Cucsa.089520, Cucsa.325870, Cucsa.241570, Cucsa.067050, Cucsa.173440, Cucsa.162580, Cucsa.045710, Cucsa.066020, Cucsa.161270,
Cucsa.045260, Cucsa.338510, Cucsa.251040, Cucsa.169040, Cucsa.044950, Cucsa.074250, Cucsa.090910, Cucsa.155520, Cucsa.245430, Cucsa.259820, Cucsa.239720, Cucsa.059600, Cucsa.260220, Cucsa.032790, Cucsa.066010, Cucsa.044020, Cucsa.320870, Cucsa.096850, Cucsa.066000, Cucsa.181970, Cucsa.052560, Cucsa.255410, Cucsa.114290, Cucsa.177160, Cucsa.265610,
Cucsa.158540, Cucsa.266960, Cucsa.178560, Cucsa.282020, Cucsa.245910, Cucsa.380630, Cucsa.282580, Cucsa.285460, Cucsa.142730, Cucsa.321400, Cucsa.254470, Cucsa.114260, Cucsa.251660, Cucsa.031890, Cucsa.083510, Cucsa.181770, Cucsa.100990, Cucsa.338170, Cucsa.127610, Cucsa.218860, Cucsa.132390, Cucsa.257990, Cucsa.066240, Cucsa.353860, Cucsa.135780,
Cucsa.311300, Cucsa.021700, Cucsa.088530, Cucsa.018310, Cucsa.176990, Cucsa.288590, Cucsa.181190, Cucsa.116670, Cucsa.148460, Cucsa.099780, Cucsa.047690, Cucsa.157080, Cucsa.352720, Cucsa.166360, Cucsa.368920, Cucsa.129460, Cucsa.109630, Cucsa.016420, Cucsa.051610, Cucsa.258740, Cucsa.017520, Cucsa.087760, Cucsa.076990, Cucsa.118960, Cucsa.054570,
Cucsa.091080, Cucsa.193300, Cucsa.166260, Cucsa.285530, Cucsa.311130, Cucsa.058280, Cucsa.026830, Cucsa.283300, Cucsa.364490, Cucsa.397740, Cucsa.258660, Cucsa.103930, Cucsa.219880, Cucsa.310250, Cucsa.327940, Cucsa.280880, Cucsa.291660, Cucsa.114680, Cucsa.271590, Cucsa.106860, Cucsa.219570, Cucsa.043550, Cucsa.148520, Cucsa.102500, Cucsa.011370,
Cucsa.102260, Cucsa.345910, Cucsa.219330, Cucsa.136700, Cucsa.298440, Cucsa.321930, Cucsa.284200, Cucsa.138820, Cucsa.090960, Cucsa.340770, Cucsa.118790, Cucsa.038510, Cucsa.117350, Cucsa.363050, Cucsa.156100, Cucsa.042690, Cucsa.359870, Cucsa.145320, Cucsa.325970, Cucsa.395390, Cucsa.298460, Cucsa.306770, Cucsa.366420, Cucsa.242560, Cucsa.054220,
Cucsa.072980, Cucsa.219700, Cucsa.128360, Cucsa.053440, Cucsa.308350, Cucsa.184910, Cucsa.096370, Cucsa.239810, Cucsa.386030, Cucsa.252100, Cucsa.058000, Cucsa.194400, Cucsa.334810, Cucsa.026480, Cucsa.310400, Cucsa.218430, Cucsa.187010, Cucsa.321410, Cucsa.232360, Cucsa.001360, Cucsa.178720, Cucsa.074530, Cucsa.163590, Cucsa.396090, Cucsa.291830,
Cucsa.104000, Cucsa.292550, Cucsa.307420, Cucsa.207700, Cucsa.304690, Cucsa.300820, Cucsa.394570, Cucsa.138990, Cucsa.077650, Cucsa.355720, Cucsa.251530, Cucsa.069120, Cucsa.283380, Cucsa.291630, Cucsa.151660, Cucsa.321160, Cucsa.046060, Cucsa.146740, Cucsa.298420, Cucsa.325750, Cucsa.061490, Cucsa.378900, Cucsa.356270, Cucsa.321970, Cucsa.162840,
Cucsa.116580, Cucsa.380600, Cucsa.074750, Cucsa.157010, Cucsa.304070, Cucsa.349230, Cucsa.170820, Cucsa.363170, Cucsa.273160, Cucsa.139360, Cucsa.079510, Cucsa.116870, Cucsa.321690, Cucsa.272580, Cucsa.242970, Cucsa.160410, Cucsa.248330, Cucsa.134620, Cucsa.365470, Cucsa.385830, Cucsa.074380, Cucsa.045430, Cucsa.146540, Cucsa.392820, Cucsa.271200,
Cucsa.066290, Cucsa.087940, Cucsa.016990, Cucsa.120470, Cucsa.198350, Cucsa.178480, Cucsa.218350, Cucsa.195650, Cucsa.167500, Cucsa.135580, Cucsa.153470, Cucsa.129500, Cucsa.167810, Cucsa.007190, Cucsa.198600, Cucsa.176290, Cucsa.242630, Cucsa.198330, Cucsa.141960, Cucsa.102870, Cucsa.273440, Cucsa.136650, Cucsa.176980, Cucsa.193400, Cucsa.397640,
Cucsa.394520, Cucsa.232540, Cucsa.197910, Cucsa.083480, Cucsa.105730, Cucsa.081250, Cucsa.104390, Cucsa.078800, Cucsa.284680, Cucsa.156890, Cucsa.274740, Cucsa.258310, Cucsa.116160, Cucsa.313480, Cucsa.259570, Cucsa.116600, Cucsa.386110, Cucsa.138390, Cucsa.374690, Cucsa.183360, Cucsa.373430, Cucsa.272530, Cucsa.178650, Cucsa.014700, Cucsa.002950,
Cucsa.193280, Cucsa.017760, Cucsa.213780, Cucsa.043440, Cucsa.120160, Cucsa.364960, Cucsa.242670, Cucsa.159820, Cucsa.151390, Cucsa.073970, Cucsa.127580, Cucsa.234350, Cucsa.199970, Cucsa.147330, Cucsa.219640, Cucsa.235570, Cucsa.069740, Cucsa.200210, Cucsa.125420, Cucsa.242450, Cucsa.302970, Cucsa.011740, Cucsa.352200, Cucsa.103390, Cucsa.321940,
Cucsa.202270, Cucsa.291610, Cucsa.256270, Cucsa.240690, Cucsa.169400, Cucsa.307400, Cucsa.319690, Cucsa.125960, Cucsa.241360, Cucsa.052570, Cucsa.099740, Cucsa.179790, Cucsa.095810, Cucsa.364040, Cucsa.167440, Cucsa.244430, Cucsa.356380, Cucsa.042820, Cucsa.065390, Cucsa.202510, Cucsa.385580, Cucsa.249940, Cucsa.295070, Cucsa.307140, Cucsa.281960,
Cucsa.138920, Cucsa.066250, Cucsa.313600, Cucsa.075280, Cucsa.284470, Cucsa.306930, Cucsa.058160, Cucsa.178230, Cucsa.057970, Cucsa.142870, Cucsa.090480, Cucsa.259110, Cucsa.053500, Cucsa.325260, Cucsa.102280, Cucsa.297920, Cucsa.177230, Cucsa.100080, Cucsa.332350, Cucsa.339830, Cucsa.012060, Cucsa.340270, Cucsa.240520, Cucsa.259550, Cucsa.079920,
Cucsa.147700, Cucsa.121030, Cucsa.142040, Cucsa.277780, Cucsa.089690, Cucsa.079050, Cucsa.236980, Cucsa.259650, Cucsa.124100, Cucsa.275480, Cucsa.129350, Cucsa.096660, Cucsa.340190, Cucsa.364500, Cucsa.057820, Cucsa.128830, Cucsa.126400, Cucsa.148810, Cucsa.126660, Cucsa.130610, Cucsa.321550, Cucsa.260060, Cucsa.309280, Cucsa.109080, Cucsa.237630,
Cucsa.357500, Cucsa.280790, Cucsa.077490, Cucsa.395780, Cucsa.048550, Cucsa.385050, Cucsa.017950, Cucsa.235770, Cucsa.094000, Cucsa.324810, Cucsa.349180, Cucsa.311880, Cucsa.367140, Cucsa.156290, Cucsa.218390, Cucsa.138980, Cucsa.365510, Cucsa.129020, Cucsa.071700, Cucsa.106670, Cucsa.212280, Cucsa.005330, Cucsa.120130, Cucsa.283700, Cucsa.378880,
Cucsa.124630, Cucsa.011720, Cucsa.365200, Cucsa.349610, Cucsa.168290, Cucsa.258810, Cucsa.318540, Cucsa.300650, Cucsa.316880, Cucsa.341060, Cucsa.250890, Cucsa.043940, Cucsa.293920, Cucsa.339890, Cucsa.102460, Cucsa.177340, Cucsa.097990, Cucsa.260020, Cucsa.151950, Cucsa.119100, Cucsa.012450, Cucsa.197480, Cucsa.256210, Cucsa.237820, Cucsa.102820,
Cucsa.352210
